# alpha-Linolenic acid metabolism - Acinetobacter thermotolerans
KEGG pathway atv00592
Organism: Acinetobacter thermotolerans (Prokaryotes > Bacteria > other Gammaproteobacteria > Acinetobacter)
Genes are placed on KEGG's reference pathway by orthology. The organism may not use every step.
Only part of this genome's gene assignments is listed here.
Class: Metabolism > Lipid metabolism

Reactions
* 3-Oxo-OPC8-CoA => OPC6-CoA. OPC6-CoA + Acetyl-CoA <=> CoA + 3-Oxo-OPC8-CoA (R07891, EC 2.3.1.16). Catalysed by acetyl-CoA acyltransferase: fadA (ABEF79_01210).
* 3-Oxo-OPC6-CoA => OPC4-CoA. OPC4-CoA + Acetyl-CoA <=> CoA + 3-Oxo-OPC6-CoA (R07895, EC 2.3.1.16). Catalysed by acetyl-CoA acyltransferase: fadA.
* 3-Oxo-OPC4-CoA => (+)-7-Isojasmonic acid CoA. (+)-7-Isojasmonic acid CoA + Acetyl-CoA <=> CoA + 3-Oxo-OPC4-CoA (R07899, EC 2.3.1.16). Catalysed by acetyl-CoA acyltransferase: fadA.
